Organism: Zoysia japonica ssp. nagirizaki
Source: MapMan bin assignment (PLAZA 5.0)

Genes assigned to this bin (2):
- Zjn_sc00012.1.g05080.1.am.mkhc
- Zjn_sc00183.1.g00180.1.sm.mkhc

MapMan bin: Lipid metabolism > fatty acid biosynthesis > plastidial fatty acid synthase (ptFAS) system > hydroxyacyl-ACP dehydratase (ptHD)
Identifier: 5.1.4.3
Parent bin: Lipid metabolism > fatty acid biosynthesis > plastidial fatty acid synthase (ptFAS) system
